Organism: Danaus plexippus plexippus. Proteins placed by automatic annotation (unreviewed entries).

Member: 2-methoxy-6-polyprenyl-1,4-benzoquinol methylase (EC 2.1.1.201). Genes: coq5 (KGM_206818, A0A212FM75)
  a 2-methoxy-6-(all-trans-polyprenyl)benzene-1,4-diol + S-adenosyl-L-methionine = a 5-methoxy-2-methyl-3-(all-trans-polyprenyl)benzene-1,4-diol + S-adenosyl-L-homocysteine + H(+) [RHEA:28286]
Member: 3-demethylubiquinol 3-O-methyltransferase (EC 2.1.1.64); polyprenyldihydroxybenzoate methyltransferase (EC 2.1.1.114). Genes: coq3 (KGM_209147, A0A212F8D8)
  a 3-demethylubiquinol + S-adenosyl-L-methionine = a ubiquinol + S-adenosyl-L-homocysteine + H(+) [RHEA:44380]
  a 3-demethylubiquinone + S-adenosyl-L-methionine = a ubiquinone + S-adenosyl-L-homocysteine [RHEA:81215]
  a 3,4-dihydroxy-5-(all-trans-polyprenyl)benzoate + S-adenosyl-L-methionine = a 4-hydroxy-3-methoxy-5-(all-trans-polyprenyl)benzoate + S-adenosyl-L-homocysteine + H(+) [RHEA:44452]
Member: 4-hydroxybenzoate polyprenyltransferase (EC 2.5.1.39). Genes: coq2 (KGM_210639, A0A212EVD4)
  an all-trans-polyprenyl diphosphate + 4-hydroxybenzoate = a 4-hydroxy-3-(all-trans-polyprenyl)benzoate + diphosphate [RHEA:44504]
Member: 3-demethoxyubiquinol 3-hydroxylase (EC 1.14.99.60). Genes: coq7 (KGM_206394, A0A212EQQ7)
  a 5-methoxy-2-methyl-3-(all-trans-polyprenyl)benzene-1,4-diol + AH2 + O2 = a 3-demethylubiquinol + A + H2O [RHEA:50908]
Member: 4-hydroxy-3-methoxy-5-polyprenylbenzoate decarboxylase (EC 4.1.1.130). Genes: KGM_204499 (A0A212FH90)
  a 4-hydroxy-3-methoxy-5-(all-trans-polyprenyl)benzoate + H(+) = a 2-methoxy-6-(all-trans-polyprenyl)phenol + CO2 [RHEA:81179]

Pathway: ubiquinone biosynthesis (cofactor biosynthesis) in Danaus plexippus plexippus.
